DNA replication in Pseudomonas mucidolens

Class: Genetic information processing. Proteins placed by automatic annotation (unreviewed entries).

Member: ribonucleoside-diphosphate reductase (EC 1.17.4.1). Genes: SAMN05216202_0588 (A0A1H2LWF6), SAMN05216202_0659 (A0A1H2LYA8), SAMN05216202_1855 (A0A1H2MJH5)
  a 2'-deoxyribonucleoside 5'-diphosphate + [thioredoxin]-disulfide + H2O = a ribonucleoside 5'-diphosphate + [thioredoxin]-dithiol [RHEA:23252]
